Fatty acid biosynthesis in Paenalcaligenes suwonensis
Subsystem of 1202713.3 (emmamglass/ProbioticsAndWomensHealth), a genome-scale metabolic model of Paenalcaligenes suwonensis. It holds 40 reactions and 38 genes.
The model file names no subsystems; reactions are grouped by the subsystem or pathway that their identifiers have in BiGG, VMH, KEGG or MetaCyc, so a group may be only a fragment of its pathway.
The model names genes by KEGG entries, such as phn:PAEH1_02035. These are probably homologs, not this organism's own genes.

1. Fatty-Acid Synthase (rxn31323_c), EC 2.3.1.85, 2.3.1.86, 4.2.1.58
   (R)-3-Hydroxyoctanoyl-[acyl-carrier protein] ⇌ (2E)-Octenoyl-[acp] + H2O  (cytosol)
   Genes: phn:PAEH1_02035

2. Enoyl-[Acyl-Carrier-Protein] Reductase (Nadph) (N-C8:0) (rxn34718_c), EC 1.3.1.10, 1.3.1.39, 2.3.1.85
   NADPH + H+ + (2E)-Octenoyl-[acp] ⇌ NADP + Octanoyl-ACP  (cytosol)
   Genes: bpt:Bpet0628

3. 3-oxo-decanoyl-[acyl-carrier protein] synthase (rxn38486_c), EC 2.3.1.179, 2.3.1.180, 2.3.1.41
   Octanoyl-ACP + Malonyl-acyl-carrierprotein- ⇌ CO2 + 3-oxodecanoyl-acp + ACP  (cytosol)
   Genes: btrm:SAMEA390648701847 or put:PT7_1691

4. (3R)-3-Hydroxydecanoyl-[acyl-carrier-protein]:NADP+ oxidoreductase (rxn31255_c), EC 1.1.1.100, 2.3.1.85, 2.3.1.86
   NADP + (R)-3-Hydroxydecanoyl-[acyl-carrier protein] ⇌ 3-oxodecanoyl-acp + NADPH + H+  (cytosol)
   Genes: aka:TKWG_13010 or aaqu:D3M96_00310 or afa:UZ73_16160 or dwd:DSCW_59070 or aac:Aaci_0216 or psi:S70_01515 or cdn:BN940_06761 or pfib:PI93_005335 or chel:AL346_23605 or cdn:BN940_06701 or noh:G5V57_06290 or sta:STHERM_c04220 or aaqu:D3M96_10355 or ppun:PP4_19720 or bbh:BN112_4659 or mtt:Ftrac_3635 or pfib:PI93_003135 or miz:BAB75_04650 or bts:Btus_0756 or afa:UZ73_05015 or ecy:ECSE_0273 or dwd:DSCW_59060

5. 3-oxo-hexanoyl-[acyl-carrier protein] synthase (rxn38482_c), EC 2.3.1.179, 2.3.1.180, 2.3.1.41
   Butyryl-ACP + Malonyl-acyl-carrierprotein- ⇌ CO2 + 3-Oxohexanoyl-[acp] + ACP  (cytosol)
   Genes: btrm:SAMEA390648701847 or put:PT7_1691

6. 3-Hydroxyhexanoyl-[Acyl-Carrier Protein] Reductase (rxn38484_c), EC 1.1.1.100, 2.3.1.85, 2.3.1.86
   NADP + D-3-Hydroxyhexanoyl-[acp] ⇌ 3-Oxohexanoyl-[acp] + NADPH  (cytosol)
   Genes: aka:TKWG_13010 or aaqu:D3M96_00310 or afa:UZ73_16160 or dwd:DSCW_59070 or aac:Aaci_0216 or psi:S70_01515 or cdn:BN940_06761 or pfib:PI93_005335 or chel:AL346_23605 or cdn:BN940_06701 or noh:G5V57_06290 or sta:STHERM_c04220 or aaqu:D3M96_10355 or ppun:PP4_19720 or bbh:BN112_4659 or mtt:Ftrac_3635 or pfib:PI93_003135 or miz:BAB75_04650 or bts:Btus_0756 or afa:UZ73_05015 or ecy:ECSE_0273 or dwd:DSCW_59060

7. 3-oxoacyl-[acyl-carrier-protein] synthase (rxn31276_c), EC 2.3.1.179, 2.3.1.180, 2.3.1.41
   Myristoyl-ACP + Malonyl-acyl-carrierprotein- ⇌ CO2 + 3-oxohexadecanoyl-acp + ACP  (cytosol)
   Genes: btrm:SAMEA390648701847 or put:PT7_1691

8. (3R)-3-Hydroxypalmitoyl-[acyl-carrier-protein]:NADP+ oxidoreductase (rxn31257_c), EC 1.1.1.100, 2.3.1.85, 2.3.1.86
   NADP + 2 H+ + R-3-hydroxypalmitoyl-acyl-carrierprotein- ⇌ 3-oxohexadecanoyl-acp + NADPH  (cytosol)
   Genes: aka:TKWG_13010 or aaqu:D3M96_00310 or afa:UZ73_16160 or dwd:DSCW_59070 or aac:Aaci_0216 or psi:S70_01515 or cdn:BN940_06761 or pfib:PI93_005335 or chel:AL346_23605 or cdn:BN940_06701 or noh:G5V57_06290 or sta:STHERM_c04220 or aaqu:D3M96_10355 or ppun:PP4_19720 or bbh:BN112_4659 or mtt:Ftrac_3635 or pfib:PI93_003135 or miz:BAB75_04650 or bts:Btus_0756 or afa:UZ73_05015 or ecy:ECSE_0273 or dwd:DSCW_59060

9. Beta-Ketoacyl-Acp Synthetase (rxn38490_c), EC 2.3.1.179, 2.3.1.180, 2.3.1.41
   Dodecanoyl-ACP + Malonyl-acyl-carrierprotein- ⇌ CO2 + 3-oxotetradecanoyl-acp + ACP  (cytosol)
   Genes: btrm:SAMEA390648701847 or put:PT7_1691

10. 3-Oxo-Meristoyl-[Acyl-Carrier Protein] Reductase (rxn38492_c), EC 1.1.1.100, 2.3.1.85, 2.3.1.86
   NADP + HMA ⇌ 3-oxotetradecanoyl-acp + NADPH  (cytosol)
   Genes: aka:TKWG_13010 or aaqu:D3M96_00310 or afa:UZ73_16160 or dwd:DSCW_59070 or aac:Aaci_0216 or psi:S70_01515 or cdn:BN940_06761 or pfib:PI93_005335 or chel:AL346_23605 or cdn:BN940_06701 or noh:G5V57_06290 or sta:STHERM_c04220 or aaqu:D3M96_10355 or ppun:PP4_19720 or bbh:BN112_4659 or mtt:Ftrac_3635 or pfib:PI93_003135 or miz:BAB75_04650 or bts:Btus_0756 or afa:UZ73_05015 or ecy:ECSE_0273 or dwd:DSCW_59060

11. 3-oxo-octanoyl-[acyl-carrier protein] synthase (rxn38485_c), EC 2.3.1.179, 2.3.1.180, 2.3.1.41
   Hexanoyl-ACP + H+ + Malonyl-acyl-carrierprotein- ⇌ CO2 + 3-oxooctanoyl-acp + ACP  (cytosol)
   Genes: btrm:SAMEA390648701847 or put:PT7_1691

12. (3R)-3-Hydroxyoctanoyl-[acyl-carrier-protein]:NADP+ oxidoreductase (rxn31256_c), EC 1.1.1.100, 2.3.1.85, 2.3.1.86
   NADP + (R)-3-Hydroxyoctanoyl-[acyl-carrier protein] ⇌ 3-oxooctanoyl-acp + NADPH + H+  (cytosol)
   Genes: aka:TKWG_13010 or aaqu:D3M96_00310 or afa:UZ73_16160 or dwd:DSCW_59070 or aac:Aaci_0216 or psi:S70_01515 or cdn:BN940_06761 or pfib:PI93_005335 or chel:AL346_23605 or cdn:BN940_06701 or noh:G5V57_06290 or sta:STHERM_c04220 or aaqu:D3M96_10355 or ppun:PP4_19720 or bbh:BN112_4659 or mtt:Ftrac_3635 or pfib:PI93_003135 or miz:BAB75_04650 or bts:Btus_0756 or afa:UZ73_05015 or ecy:ECSE_0273 or dwd:DSCW_59060

13. Acetoacetyl-[Acyl-Carrier Protein] Synthase (rxn37965_c), EC 2.3.1.179, 2.3.1.180, 2.3.1.41
   Acetyl-ACP + Malonyl-acyl-carrierprotein- ⇌ CO2 + Acetoacetyl-ACP + ACP  (cytosol)
   Genes: btrm:SAMEA390648701847 or put:PT7_1691

14. (3R)-3-Hydroxybutanoyl-[acyl-carrier protein]:NADP+ oxidoreductase (rxn31254_c), EC 1.1.1.100, 2.3.1.85, 2.3.1.86
   NADP + (R)-3-Hydroxybutanoyl-[acyl-carrier protein] ⇌ Acetoacetyl-ACP + NADPH  (cytosol)
   Genes: aka:TKWG_13010 or aaqu:D3M96_00310 or afa:UZ73_16160 or dwd:DSCW_59070 or aac:Aaci_0216 or psi:S70_01515 or cdn:BN940_06761 or pfib:PI93_005335 or chel:AL346_23605 or cdn:BN940_06701 or noh:G5V57_06290 or sta:STHERM_c04220 or aaqu:D3M96_10355 or ppun:PP4_19720 or bbh:BN112_4659 or mtt:Ftrac_3635 or pfib:PI93_003135 or miz:BAB75_04650 or bts:Btus_0756 or afa:UZ73_05015 or ecy:ECSE_0273 or dwd:DSCW_59060

15. 3-oxo-dodecanoyl-[acyl-carrier protein] synthase (rxn38487_c), EC 2.3.1.179, 2.3.1.180, 2.3.1.41
   Decanoyl-ACP + Malonyl-acyl-carrierprotein- ⇌ CO2 + 3-oxododecanoyl-acp + ACP  (cytosol)
   Genes: btrm:SAMEA390648701847 or put:PT7_1691

16. 3-Oxo-Dodecanoyl-[Acyl-Carrier Protein] Reductase (rxn38489_c), EC 1.1.1.100, 2.3.1.85, 2.3.1.86
   NADP + D-3-Hydroxydodecanoyl-[acp] ⇌ 3-oxododecanoyl-acp + NADPH  (cytosol)
   Genes: aka:TKWG_13010 or aaqu:D3M96_00310 or afa:UZ73_16160 or dwd:DSCW_59070 or aac:Aaci_0216 or psi:S70_01515 or cdn:BN940_06761 or pfib:PI93_005335 or chel:AL346_23605 or cdn:BN940_06701 or noh:G5V57_06290 or sta:STHERM_c04220 or aaqu:D3M96_10355 or ppun:PP4_19720 or bbh:BN112_4659 or mtt:Ftrac_3635 or pfib:PI93_003135 or miz:BAB75_04650 or bts:Btus_0756 or afa:UZ73_05015 or ecy:ECSE_0273 or dwd:DSCW_59060

17. 3-Oxoacyl-[Acyl-Carrier-Protein] Synthase Homolog (rxn30096_c), EC 2.3.1.-, 2.3.1.179, 2.3.1.41
   hexadecanoyl-acp + H+ + Malonyl-acyl-carrierprotein- ⇌ 3-Oxostearoyl-[acp] + CO2 + ACP  (cytosol)
   Genes: btrm:SAMEA390648701847 or put:PT7_1691

18. FabD (rxn30156_c), EC 2.3.1.39, 2.3.1.85, 2.3.1.86
   H+ + Malonyl-CoA + ACP ⇌ CoA + Malonyl-acyl-carrierprotein-  (cytosol)
   Genes: bpdz:BBN53_05945

19. acetyl-CoA:[acyl-carrier-protein] S-acetyltransferase (rxn05349_c), EC 2.3.1.179, 2.3.1.180, 2.3.1.38
   Acetyl-CoA + ACP ⇌ CoA + Acetyl-ACP  (cytosol)

20. Trans Oct-2-Enoyl-[Acp] Reductase (rxn25746_c), EC 1.3.1.9, 2.3.1.86
   NAD + Octanoyl-ACP ⇌ NADH + H+ + (2E)-Octenoyl-[acp]  (cytosol)
   Genes: bpt:Bpet0628

21. Fatty-Acid Synthase (rxn31322_c), EC 2.3.1.85, 2.3.1.86, 4.2.1.58
   D-3-Hydroxyhexanoyl-[acp] ⇌ (2E)-Hexenoyl-[acp] + H2O  (cytosol)
   Genes: phn:PAEH1_02035

22. Enoyl-[Acyl-Carrier-Protein] Reductase (Nadph) (N-C6:0) (rxn34717_c), EC 1.3.1.10, 1.3.1.39, 2.3.1.85
   NADPH + H+ + (2E)-Hexenoyl-[acp] ⇌ NADP + Hexanoyl-ACP  (cytosol)
   Genes: bpt:Bpet0628

23. Trans Hex-2-Enoyl-[Acp]-Reductase (rxn25745_c), EC 1.3.1.9, 2.3.1.86
   NAD + Hexanoyl-ACP ⇌ NADH + H+ + (2E)-Hexenoyl-[acp]  (cytosol)
   Genes: bpt:Bpet0628

24. Fatty-Acid Synthase (rxn31324_c), EC 2.3.1.85, 2.3.1.86, 4.2.1.58
   (R)-3-Hydroxydecanoyl-[acyl-carrier protein] ⇌ (2E)-Decenoyl-[acp] + H2O + H+  (cytosol)
   Genes: phn:PAEH1_02035

25. 2enoyl-acp reductase (c10:0) (rxn31272_c), EC 1.3.1.9, 2.3.1.86
   NAD + Decanoyl-ACP ⇌ NADH + 2 H+ + (2E)-Decenoyl-[acp]  (cytosol)
   Genes: bpt:Bpet0628

26. Enoyl-[Acyl-Carrier-Protein] Reductase (Nadph) (N-C10:0) (rxn34709_c), EC 1.3.1.10, 2.3.1.85
   NADPH + 2 H+ + (2E)-Decenoyl-[acp] ⇌ NADP + Decanoyl-ACP  (cytosol)
   Genes: bpt:Bpet0628

27. Crotonoyl-[Acyl-Carrier-Protein] Hydratase (rxn31321_c), EC 4.2.1.58
   (R)-3-Hydroxybutanoyl-[acyl-carrier protein] ⇌ But-2-enoyl-[acyl-carrier protein] + H2O  (cytosol)
   Genes: phn:PAEH1_02035

28. 2enoyl-acp reductase (c4:0) (rxn31253_c), EC 1.3.1.9, 2.3.1.86
   NAD + Butyryl-ACP ⇌ NADH + 2 H+ + But-2-enoyl-[acyl-carrier protein]  (cytosol)
   Genes: bpt:Bpet0628

29. Enoyl-[Acyl-Carrier-Protein] Reductase (Nadph) (N-C4:0) (rxn34716_c), EC 1.3.1.10
   NADPH + 2 H+ + But-2-enoyl-[acyl-carrier protein] ⇌ NADP + Butyryl-ACP  (cytosol)
   Genes: bpt:Bpet0628

30. Fatty-Acid Synthase (rxn31325_c), EC 2.3.1.85, 2.3.1.86, 4.2.1.58
   D-3-Hydroxydodecanoyl-[acp] ⇌ (2E)-Dodecenoyl-[acp] + H2O  (cytosol)
   Genes: phn:PAEH1_02035

31. Trans Dodec-2-Enoyl-[Acp] Reductase (rxn25749_c), EC 1.3.1.9, 2.3.1.86
   NAD + Dodecanoyl-ACP ⇌ NADH + 2 H+ + (2E)-Dodecenoyl-[acp]  (cytosol)
   Genes: bpt:Bpet0628

32. Enoyl-[Acyl-Carrier-Protein] Reductase (Nadph) (N-C12:0) (rxn34710_c), EC 1.3.1.10, 1.3.1.39, 2.3.1.85
   NADPH + 2 H+ + (2E)-Dodecenoyl-[acp] ⇌ NADP + Dodecanoyl-ACP  (cytosol)
   Genes: bpt:Bpet0628

33. Fatty-Acid Synthase (rxn31326_c), EC 2.3.1.85, 2.3.1.86, 4.2.1.59
   HMA ⇌ (2E)-Tetradecenoyl-[acp] + H2O  (cytosol)
   Genes: phn:PAEH1_02035

34. C-acyltransferase(decarboxylating, oxoacyl- and enoyl-reducing) (rxn31275_c), EC 1.3.1.9, 2.3.1.86
   NAD + Myristoyl-ACP ⇌ NADH + 2 H+ + (2E)-Tetradecenoyl-[acp]  (cytosol)
   Genes: bpt:Bpet0628

35. C-acyltransferase(decarboxylating, oxoacyl- and enoyl-reducing and (rxn30116_c), EC 1.3.1.10, 2.3.1.85
   NADP + Myristoyl-ACP ⇌ NADPH + 2 H+ + (2E)-Tetradecenoyl-[acp]  (cytosol)
   Genes: bpt:Bpet0628

36. Fatty-Acid Synthase (rxn31327_c), EC 2.3.1.85, 2.3.1.86, 4.2.1.61
   R-3-hydroxypalmitoyl-acyl-carrierprotein- + 2 H+ ⇌ (2E)-Hexadecenoyl-[acp] + H2O  (cytosol)
   Genes: phn:PAEH1_02035

37. Hexadecanoyl-[Acyl-Carrier Protein:Malonyl-Coa (rxn31887_c), EC 1.3.1.10, 2.3.1.85
   NADPH + H+ + (2E)-Hexadecenoyl-[acp] ⇌ NADP + hexadecanoyl-acp  (cytosol)
   Genes: bpt:Bpet0628

38. 2enoyl-acp reductase (c16:0) (rxn31277_c), EC 1.3.1.9, 2.3.1.86
   NAD + hexadecanoyl-acp ⇌ NADH + H+ + (2E)-Hexadecenoyl-[acp]  (cytosol)
   Genes: bpt:Bpet0628

39. ACCOACr (rxn38011_c), EC 6.4.1.2
   H2CO3 + ATP + Acetyl-CoA → ADP + Phosphate + H+ + Malonyl-CoA  (cytosol)
   Genes: put:PT7_0213 or afa:UZ73_13765 or afa:UZ73_03395 or phn:PAEH1_06630

40. Acyl-Coenzyme A Ligase (rxn37337_c), EC 6.2.1.3
   Palmitate + ATP + CoA → Palmitoyl-CoA + PPi + AMP + H+  (cytosol)
   Genes: eyy:EGYY_03190 or phr:C6569_15775 or pus:CKA81_12605 or bbm:BN115_0631 or dps:DP0555 or bgj:AWC36_06250 or bgm:CAL15_20670

Genes: phn:PAEH1_02035, put:PT7_0213, afa:UZ73_13765, afa:UZ73_03395, phn:PAEH1_06630, aka:TKWG_13010, aaqu:D3M96_00310, afa:UZ73_16160, dwd:DSCW_59070, aac:Aaci_0216, psi:S70_01515, cdn:BN940_06761, pfib:PI93_005335, chel:AL346_23605, cdn:BN940_06701, noh:G5V57_06290, sta:STHERM_c04220, aaqu:D3M96_10355, ppun:PP4_19720, bbh:BN112_4659, mtt:Ftrac_3635, pfib:PI93_003135, miz:BAB75_04650, bts:Btus_0756, afa:UZ73_05015, ecy:ECSE_0273, dwd:DSCW_59060, eyy:EGYY_03190, phr:C6569_15775, pus:CKA81_12605, bbm:BN115_0631, dps:DP0555, bgj:AWC36_06250, bgm:CAL15_20670, btrm:SAMEA390648701847, put:PT7_1691, bpdz:BBN53_05945, bpt:Bpet0628